# Pyrimidine metabolism - Micromonospora sagamiensis
KEGG pathway msag00240
Organism: Micromonospora sagamiensis (Prokaryotes > Bacteria > Actinomycetota > Micromonospora)
The steps and any description are KEGG's general ones. This genome's genes are matched to them by orthology.
Class: Metabolism > Nucleotide metabolism

## Pyrimidine ribonucleotide biosynthesis, UMP => UDP/UTP,CDP/CTP (module M00052, complete in this genome)
1) UMP <=> UDP. ATP + UMP <=> ADP + UDP (R00158, EC 2.7.4.22). Catalysed by uridylate kinase: pyrH (GCM10017556_39850).
2) UDP <=> UTP. ATP + UDP <=> ADP + UTP (R00156, EC 2.7.4.6). Catalysed by nucleoside-diphosphate kinase: ndk (GCM10017556_11610).
3) UTP => CTP. ATP + UTP + Ammonia <=> ADP + Orthophosphate + CTP (R00571, EC 6.3.4.2). Catalysed by CTP synthase: pyrG (GCM10017556_47620). Alternatively: ATP + UTP + L-Glutamine + H2O <=> ADP + Orthophosphate + CTP + L-Glutamate (R00573, EC 6.3.4.2). Catalysed by CTP synthase: pyrG.
4) CTP <=> CDP. ATP + CDP <=> ADP + CTP (R00570, EC 2.7.4.6). Catalysed by nucleoside-diphosphate kinase: ndk.

## De novo pyrimidine biosynthesis, glutamine (+ PRPP) => UMP (module M00051, partly present)
1) L-Glutamine => Carbamoyl phosphate. 2 ATP + L-Glutamine + HCO3- + H2O <=> 2 ADP + Orthophosphate + L-Glutamate + Carbamoyl phosphate (R00575, EC 6.3.5.5). Catalysed by carbamoyl-phosphate synthase large subunit: carB (GCM10017556_46890); carbamoyl-phosphate synthase small subunit: carA (GCM10017556_46880).
2) Carbamoyl phosphate => N-Carbamoyl-L-aspartate. Carbamoyl phosphate + L-Aspartate <=> Orthophosphate + N-Carbamoyl-L-aspartate (R01397, EC 2.1.3.2). Catalysed by aspartate carbamoyltransferase catalytic subunit: pyrB (GCM10017556_46860).
3) N-Carbamoyl-L-aspartate <=> (S)-Dihydroorotate. (S)-Dihydroorotate + H2O <=> N-Carbamoyl-L-aspartate (R01993, EC 3.5.2.3). Catalysed by dihydroorotase: pyrC (GCM10017556_46870).
4) (S)-Dihydroorotate <=> Orotate. (S)-Dihydroorotate + Quinone <=> Orotate + Hydroquinone (R01868, EC 1.3.5.2). Catalysed by dihydroorotate dehydrogenase: pyrD (GCM10017556_46900).
5) Orotate + 5-Phospho-alpha-D-ribose 1-diphosphate <=> Orotidine 5'-phosphate. Orotidine 5'-phosphate + Diphosphate <=> Orotate + 5-Phospho-alpha-D-ribose 1-diphosphate (R01870, EC 2.4.2.10). Catalysed by orotate phosphoribosyltransferase: pyrE (GCM10017556_27490).
6) Orotidine 5'-phosphate => UMP. Orotidine 5'-phosphate <=> UMP + CO2 (R00965, EC 4.1.1.23). Catalysed by orotidine-5'-phosphate decarboxylase: pyrF (GCM10017556_46920).

## Pyrimidine deoxyribonucleotide biosynthesis, UDP => dTTP (module M00938, partly present)
1) UDP => dUDP. dUDP + Thioredoxin disulfide + H2O <=> Thioredoxin + UDP (R02018, EC 1.17.4.1). Catalysed by ribonucleoside-diphosphate reductase alpha chain: GCM10017556_41160.
2) dUDP <=> dUTP. ATP + dUDP <=> ADP + dUTP (R02331, EC 2.7.4.6). Catalysed by nucleoside-diphosphate kinase: ndk.
3) dUTP => dUMP. dUTP + H2O <=> dUMP + Diphosphate (R02100, EC 3.6.1.23). Catalysed by dUTP diphosphatase: dut (GCM10017556_41450).
4) dUMP => dTMP. 5,10-Methylenetetrahydrofolate + dUMP + NADPH + H+ <=> Tetrahydrofolate + dTMP + NADP+ (R06613, EC 2.1.1.148). Catalysed by thymidylate synthase (FAD): thyX (GCM10017556_40540).
5) dTMP => dTDP. ATP + dTMP <=> ADP + dTDP (R02094, EC 2.7.4.9). Catalysed by dTMP kinase: GCM10017556_13050, GCM10017556_23780, tmk (GCM10017556_30220).
6) dTDP <=> dTTP. ATP + dTDP <=> ADP + dTTP (R02093, EC 2.7.4.6). Catalysed by nucleoside-diphosphate kinase: ndk.

## Deoxyribonucleotide biosynthesis, ADP/GDP/CDP/UDP => dATP/dGTP/dCTP/dUTP (module M00053, partly present)
1) ADP => dADP. dADP + Thioredoxin disulfide + H2O <=> Thioredoxin + ADP (R02017, EC 1.17.4.1). Catalysed by ribonucleoside-diphosphate reductase alpha chain: GCM10017556_41160.
2) dADP => dATP. ATP + dADP <=> ADP + dATP (R01137, EC 2.7.4.6). Catalysed by nucleoside-diphosphate kinase: ndk.
3) New starting compound: GDP => dGDP. dGDP + Thioredoxin disulfide + H2O <=> GDP + Thioredoxin (R02019, EC 1.17.4.1). Catalysed by ribonucleoside-diphosphate reductase alpha chain: GCM10017556_41160.
4) dGDP => dGTP. ATP + dGDP <=> ADP + dGTP (R01857, EC 2.7.4.6). Catalysed by nucleoside-diphosphate kinase: ndk.
5) New starting compound: CDP => dCDP. dCDP + Thioredoxin disulfide + H2O <=> Thioredoxin + CDP (R02024, EC 1.17.4.1). Catalysed by ribonucleoside-diphosphate reductase alpha chain: GCM10017556_41160.
6) dCDP <=> dCTP. ATP + dCDP <=> ADP + dCTP (R02326, EC 2.7.4.6). Catalysed by nucleoside-diphosphate kinase: ndk.
7) New starting compound: UDP => dUDP. Reaction R02018 (GCM10017556_41160), as in step 1 of module M00938.
8) dUDP <=> dUTP. Reaction R02331 (ndk), as in step 2 of module M00938.

## Further reactions
3-Ureidopropionate => beta-Alanine. 3-Ureidopropionate + H2O <=> beta-Alanine + CO2 + Ammonia (R00905, EC 3.5.1.6). Catalysed by beta-ureidopropionase / N-carbamoyl-L-amino-acid hydrolase: GCM10017556_37130.
(R)-3-Ureidoisobutyrate => (R)-3-Amino-2-methylpropanoate. (R)-3-Ureidoisobutyrate + H2O <=> (R)-3-Amino-2-methylpropanoate + CO2 + Ammonia (R04666, EC 3.5.1.6). Catalysed by beta-ureidopropionase / N-carbamoyl-L-amino-acid hydrolase: GCM10017556_37130.
Uracil => UMP. UMP + Diphosphate <=> Uracil + 5-Phospho-alpha-D-ribose 1-diphosphate (R00966, EC 2.4.2.9). Catalysed by uracil phosphoribosyltransferase: upp (GCM10017556_33460); pyrimidine operon attenuation protein / uracil phosphoribosyltransferase: pyrR (GCM10017556_46850).
UMP => Uridine. UMP + H2O <=> Uridine + Orthophosphate (R00963, EC 3.1.3.5). Catalysed by 5'-nucleotidase: GCM10017556_22010; 5'-nucleotidase: GCM10017556_04630; 5'/3'-nucleotidase: surE (GCM10017556_09570).
Uracil <=> Pseudouridine 5'-phosphate. Uracil + D-Ribose 5-phosphate <=> Pseudouridine 5'-phosphate + H2O (R01055, EC 4.2.1.70). Catalysed by pseudouridylate synthase: psuG (GCM10017556_41340).
Uridine <=> Uracil. Uridine + Orthophosphate <=> Uracil + alpha-D-Ribose 1-phosphate (R01876, EC 2.4.2.2). Catalysed by pyrimidine-nucleoside phosphorylase: GCM10017556_50660.
dUMP => dUDP. ATP + dUMP <=> ADP + dUDP (R02098, EC 2.7.4.9). Catalysed by dTMP kinase: GCM10017556_13050, GCM10017556_23780, tmk.
dUMP => Deoxyuridine. dUMP + H2O <=> Deoxyuridine + Orthophosphate (R02102, EC 3.1.3.5). Catalysed by 5'-nucleotidase: GCM10017556_22010; 5'-nucleotidase: GCM10017556_04630; 5'/3'-nucleotidase: surE.
Deoxyuridine => dUMP. ATP + Deoxyuridine <=> ADP + dUMP (R02099, EC 2.7.1.21). Catalysed by thymidine kinase: tdk (GCM10017556_55090).
Deoxyuridine <=> Uracil. Deoxyuridine + Orthophosphate <=> Uracil + 2-Deoxy-D-ribose 1-phosphate (R02484, EC 2.4.2.2, 2.4.2.4). Catalysed by pyrimidine-nucleoside phosphorylase: GCM10017556_50660; thymidine phosphorylase: deoA (GCM10017556_33250).
dTMP => Thymidine. dTMP + H2O <=> Thymidine + Orthophosphate (R01569, EC 3.1.3.5). Catalysed by 5'-nucleotidase: GCM10017556_22010; 5'-nucleotidase: GCM10017556_04630; 5'/3'-nucleotidase: surE.
Thymidine => dTMP. ATP + Thymidine <=> ADP + dTMP (R01567, EC 2.7.1.21). Catalysed by thymidine kinase: tdk.
Thymidine <=> Thymine + 2-Deoxy-D-ribose 1-phosphate. Thymidine + Orthophosphate <=> Thymine + 2-Deoxy-D-ribose 1-phosphate (R01570, EC 2.4.2.2, 2.4.2.4). Catalysed by pyrimidine-nucleoside phosphorylase: GCM10017556_50660; thymidine phosphorylase: deoA.
dTTP => dTMP. dTTP + H2O <=> dTMP + Diphosphate (R11323, EC 3.6.1.-). Catalysed by nucleoside triphosphate pyrophosphatase: GCM10017556_33770.
UTP => UMP. UTP + H2O <=> UMP + Diphosphate (R00662, EC 3.6.1.-). Catalysed by nucleoside triphosphate pyrophosphatase: GCM10017556_33770.
CTP => CMP. CTP + H2O <=> CMP + Diphosphate (R00515, EC 3.6.1.-). Catalysed by nucleoside triphosphate pyrophosphatase: GCM10017556_33770.
Cytosine <=> Cytidine. Cytidine + Orthophosphate <=> Cytosine + alpha-D-Ribose 1-phosphate (R02296, EC 2.4.2.2). Catalysed by pyrimidine-nucleoside phosphorylase: GCM10017556_50660.
CMP => Cytidine. CMP + H2O <=> Cytidine + Orthophosphate (R00511, EC 3.1.3.5). Catalysed by 5'-nucleotidase: GCM10017556_22010; 5'-nucleotidase: GCM10017556_04630; 5'/3'-nucleotidase: surE.
CMP <=> CDP. ATP + CMP <=> ADP + CDP (R00512, EC 2.7.4.25). Catalysed by CMP/dCMP kinase: GCM10017556_46990, cmk (GCM10017556_47710).
dCMP => Deoxycytidine. dCMP + H2O <=> Deoxycytidine + Orthophosphate (R01664, EC 3.1.3.5). Catalysed by 5'-nucleotidase: GCM10017556_22010; 5'-nucleotidase: GCM10017556_04630; 5'/3'-nucleotidase: surE.
dCMP <=> dCDP. ATP + dCMP <=> ADP + dCDP (R01665, EC 2.7.4.25). Catalysed by CMP/dCMP kinase: GCM10017556_46990, cmk.
2'-Deoxy-5-hydroxymethylcytidine-5'-diphosphate => 2'-Deoxy-5-hydroxymethylcytidine-5'-triphosphate. 2'-Deoxy-5-hydroxymethylcytidine-5'-diphosphate + ATP <=> 2'-Deoxy-5-hydroxymethylcytidine-5'-triphosphate + ADP (R00139, EC 2.7.4.6). Catalysed by nucleoside-diphosphate kinase: ndk.
Deoxycytidine => Deoxyuridine. Deoxycytidine + H2O <=> Deoxyuridine + Ammonia (R02485, EC 3.5.4.5). Catalysed by cytidine deaminase: GCM10017556_33240, GCM10017556_44350.
dCTP => dUTP. dCTP + H2O <=> dUTP + Ammonia (R02325, EC 3.5.4.13). Catalysed by dCTP deaminase: dcd (GCM10017556_26810).
Cytidine => Uridine. Cytidine + H2O <=> Uridine + Ammonia (R01878, EC 3.5.4.5). Catalysed by cytidine deaminase: GCM10017556_33240, GCM10017556_44350.
3'-UMP => Uridine. 3'-UMP + H2O <=> Uridine + Orthophosphate (R01877, EC 3.1.3.6). Catalysed by 5'/3'-nucleotidase: surE.
3'-CMP => Cytidine. 3'-CMP + H2O <=> Cytidine + Orthophosphate (R02370, EC 3.1.3.6). Catalysed by 5'/3'-nucleotidase: surE.

## Modules complete in this genome
Pyrimidine ribonucleotide biosynthesis, UMP => UDP/UTP,CDP/CTP (M00052)
